Serine biosynthesis in Catenibacterium mitsuokai DSM 15897

Genome GCF_025148785.1 (Erysipelotrichia); 4 of 4 orthologous groups present.

- SerA, Phosphoglycerate dehydrogenase (COG0111; EC 1.1.1.95): NQ499_RS06120 (WP_006506544.1, 315 aa), NQ499_RS12820 (WP_006507039.1, 388 aa)
  (2R)-3-phosphoglycerate + NAD(+) = 3-phosphooxypyruvate + NADH + H(+)
- SerC, Phosphoserine aminotransferase (COG1932; EC 2.6.1.52): NQ499_RS12825 (WP_006507040.1, 361 aa)
  (1) O-phospho-L-serine + 2-oxoglutarate = 3-phosphooxypyruvate + L-glutamate. (2) 4-(phosphooxy)-L-threonine + 2-oxoglutarate = (R)-3-hydroxy-2-oxo-4-phosphooxybutanoate + L-glutamate
- SerB, Phosphoserine phosphatase (COG0560; EC 3.1.3.3): NQ499_RS10755 (WP_006506091.1, 203 aa)
  (1) O-phospho-L-serine + H2O = L-serine + phosphate. (2) O-phospho-D-serine + H2O = D-serine + phosphate
- GlyA, Glycine/serine hydroxymethyltransferase (COG0112; EC 2.1.2.1): NQ499_RS13395 (WP_006506956.1, 411 aa)
  (6R)-5,10-methylene-5,6,7,8-tetrahydrofolate + glycine + H2O = (6S)-5,6,7,8-tetrahydrofolate + L-serine
